# Protein modification > phosphorylation > protein aspartate phosphatase superfamily > phosphatase (EYA)

Organism: Salvia bowleyana
Source: MapMan bin assignment (PLAZA 5.0)

Genes assigned to this bin (2):
- SalBow7G1996
- SalBow7G3039

Identifier: 18.4.26.2
Parent bin: Protein modification > phosphorylation > protein aspartate phosphatase superfamily
